CTP biosynthesis via de novo pathway in Billgrantia endophytica

Class: Pyrimidine metabolism. Proteins placed by automatic annotation (unreviewed entries).

Sub-pathway: UDP from UMP (UMPK route)
Step 1 of 1: UMP kinase (EC 2.7.4.22). Genes: pyrH (C1H69_07395, A0A2N7U764)
  UMP + ATP = UDP + ADP [RHEA:24400]

Sub-pathway: CTP from UDP
Step 2 of 2: CTP synthase (glutamine hydrolyzing) (EC 6.3.4.2). Genes: pyrG (C1H69_07115, A0A2N7U6T2)
  UTP + L-glutamine + ATP + H2O = CTP + L-glutamate + ADP + phosphate + 2 H(+) [RHEA:26426]
  L-glutamine + H2O = L-glutamate + NH4(+) [RHEA:15889]
  UTP + NH4(+) + ATP = CTP + ADP + phosphate + 2 H(+) [RHEA:16597]
